Organism: Drosophila melanogaster
Source: FlyCyc (gene list; steps from MetaCyc) (computationally predicted pathway/genome database)

Reactions in order:
1. (6R)-L-erythro-5,6,7,8-tetrahydrobiopterin + L-tryptophan + dioxygen => 5-hydroxy-L-tryptophan + 4a-hydroxy-L-erythro-5,6,7,8-tetrahydrobiopterin (EC 1.14.16.4)
2. 5-hydroxy-L-tryptophan + H+ => serotonin + CO2 (EC 4.1.1.28)
3. acetyl-CoA + serotonin => H+ + coenzyme A + N-acetyl-serotonin (EC 2.3.1.87)
4. S-adenosyl-L-methionine + N-acetyl-serotonin => H+ + S-adenosyl-L-homocysteine + melatonin (EC 2.1.1.4)

Genes (2): Ddc, speck

Pathway name: serotonin and melatonin biosynthesis

Identifier: PWY-6030
Pathway class: Hormone, Neurotransmitter, and Signaling Molecule Biosynthesis
Expected taxonomic range: Viridiplantae; Metazoa
References: PMID 18516223, 19630576, 11592814, 9468332, 10333495, 11113566, 3941912, 20586889, 9238858, 7899493, 1680529, 16615082, 20478436, 8128228, 11821057, 21517957, 1540578, 2762302, 10727395, 9674691, 12379098, 21852350

Summary (from the reference record of this pathway):
Background

Serotonin and melatonin are both derived from the amino acid L-tryptophan. Serotonin is a monoamine neurotransmitter found in the CNS and gut. In the CNS, it is causally involved in the regulation of mood, sleep, appetite, memory and learning [PMID 16615082]. Modulation of serotonin at synapses is the modus operandi of several classes of antidepressants. Serotonin in the periphery is expressed in the enterochromaffin cells of the gastrointestinal tract and regulates gut motility. Released from the enterochromaffin cells, it is taken up by platelets and plays a role in primary homeostasis and cell mediated immune responses [PMID 19630576]. Circulating serotonin derived from peripheral tissues is primarily metabolized in the liver to 5-hydroxyindole acetate, which is excreted in the urine, see serotonin degradation.

Melatonin is a hormone regulating a number of different physiological functions including sleep induction, circadian rhythm, oxidative stress and immune response [PMID 9674691]. It is synthesized nocturnally in the pineal gland [PMID 20478436].

About this Pathway

The biosynthesis of serotonin and melatonin utilize some common reactions starting from L-tryptophan. Tryptophan hydroxylase catalyzes the rate-limiting step of serotonin biosynthesis, the oxidation of L-tryptophan to 5-hydroxy-L-tryptophan [PMID 12379098]. The reaction, which occurs in the presence of molecular oxygen, requires tetrahydrobiopterin as a cofactor. Aromatic L-amino-acid decarboxylase is a pyridoxal 5-phosphate (PLP)-dependent enzyme that catalyzes the decarboxylation of 5-hydroxy-L-tryptophan to the indoleamine serotonin [PMID 1540578].

Serotonin N-acetyltransferase catalyzes the N-acetylation of serotonin to N-acetylserotonin, the rate-limiting step in melatonin synthesis. It is this enzyme which controls the circadian rhythm of melatonin production by the pineal gland. In all vertebrates, enzyme activity is highest at night time and activity decreases very rapidly upon exposure to light [PMID 9238858]. Rhythms in the mammalian pineal gland are set by afferent information derived from the endogenous clock in the hypothalamic suprachiasmatic nucleus (SCN).

Acetylserotonin O-methyltransferase is the last enzyme of the melatonin biosynthesis pathway, catalyzing the transfer of a methyl group from S-adenosyl-L-methionine onto N-acetyl-serotonin, to produce melatonin.

Melatonin levels are under strong genetic influence and have heterogeneous expression among individuals [PMID 21517957]. Abnormal melatonin synthesis has been reported as a risk factor for a variety of medical conditions, such as diabetes and psychiatric disorders [PMID 18516223].
